Biotin metabolism in Pantoea agglomerans 190
Subsystem of AGORA2 Pantoea agglomerans 190, a genome-scale metabolic model of Pantoea agglomerans 190, version 2.01. It holds 7 reactions and 11 genes.
Reactions are grouped by the subsystem they have in other AGORA2 strains.

reaction | equation | compartment | EC | gene rule | PMID
8-amino-7-oxononanoate synthase | L-alanine + H+ + Pimeloyl-CoA <-> 8-Amino-7-oxononanoate + CO2 + CoA | cytoplasm | 2.3.1.47 | Pantoea_agglomerans_190__.RAST.CDS.1877 | -
adenosylmethionine-8-amino-7-oxononanoate transaminase | 8-Amino-7-oxononanoate + S-Adenosyl-L-methionine <-> S-Adenosyl-4-methylthio-2-oxobutanoate + 7,8-Diaminononanoate | cytoplasm | 2.6.1.62 | Pantoea_agglomerans_190__.RAST.CDS.1875 | -
dethiobiotin synthase | ATP + CO2 + 7,8-Diaminononanoate -> ADP + Dethiobiotin + 3 H+ + phosphate | cytoplasm | 6.3.3.3 | Pantoea_agglomerans_190__.RAST.CDS.1879 or Pantoea_agglomerans_190__.RAST.CDS.2739 | -
Biotin synthase | S-Adenosyl-L-methionine + Dethiobiotin + Sulfur -> Biotin + 5-Deoxyadenosine + H+ + L-methionine | cytoplasm | 2.8.1.6 | Pantoea_agglomerans_190__.RAST.CDS.1876 | -
Biotin sulfoxide reductase | d-biotin d-sulfoxide + H+ + NADH -> Biotin + H2O + NAD+ | cytoplasm | 1.-.-.- | Pantoea_agglomerans_190__.RAST.CDS.3281 or Pantoea_agglomerans_190__.RAST.CDS.1199 or Pantoea_agglomerans_190__.RAST.CDS.429 | -
Biotin sulfoxide reductase | d-biotin d-sulfoxide + H+ + NADPH -> Biotin + H2O + NADP+ | cytoplasm | 1.-.-.- | Pantoea_agglomerans_190__.RAST.CDS.3281 or Pantoea_agglomerans_190__.RAST.CDS.1199 or Pantoea_agglomerans_190__.RAST.CDS.429 | -
biotin-carboxyl-carrier-protein:carbon-dioxide ligase (ADP-forming) | Holocarboxylase (biotin covalent bound to Lys residue of apoC) + ATP + Bicarbonate -> ADP + Carboxybiotin-carboxyl-carrier protein + H+ + phosphate | cytoplasm | - | unknown gene and Pantoea_agglomerans_190__.RAST.CDS.4237 and Pantoea_agglomerans_190__.RAST.CDS.4238 and Pantoea_agglomerans_190__.RAST.CDS.4852 | -

Genes: Pantoea_agglomerans_190__.RAST.CDS.1875, Pantoea_agglomerans_190__.RAST.CDS.1877, Pantoea_agglomerans_190__.RAST.CDS.3281, Pantoea_agglomerans_190__.RAST.CDS.1199, Pantoea_agglomerans_190__.RAST.CDS.429, Pantoea_agglomerans_190__.RAST.CDS.4237, Pantoea_agglomerans_190__.RAST.CDS.4238, Pantoea_agglomerans_190__.RAST.CDS.4852, Pantoea_agglomerans_190__.RAST.CDS.1876, Pantoea_agglomerans_190__.RAST.CDS.1879, Pantoea_agglomerans_190__.RAST.CDS.2739